Cell cycle organisation > mitosis and meiosis > meiotic recombination > meiotic double strand break initiation > meiotic topoisomerase-VI complex > accessory component RHL1
Durio zibethinus, MapMan bin assignment (PLAZA 5.0)

Identifier: 13.3.5.2.1.4
Parent bin: Cell cycle organisation > mitosis and meiosis > meiotic recombination > meiotic double strand break initiation > meiotic topoisomerase-VI complex

Genes assigned to this bin (1):
- Duzib177G0979
